Pathway: Hepatitis B - Tachyglossus aculeatus (Australian echidna)
KEGG pathway tacu05161
Organism: Tachyglossus aculeatus (Australian echidna) (Eukaryotes > Animals > Mammals > Monotremata)
Genes are placed on KEGG's reference pathway by orthology. The organism may not use every step.
Only part of this genome's gene assignments is listed here.
Class: Human Diseases > Infectious disease: viral

Hepatitis B virus (HBV) is an enveloped virus and contains a partially double-stranded relaxed circular DNA (RC-DNA) genome. After entry into hepatocytes, HBV RC-DNA is transported to the nucleus and converted into a covalently closed circular molecule cccDNA. The cccDNA is the template for transcription of all viral RNAs including the pregenomic RNA (pgRNA), encoding for 7 viral proteins: large, middle, and small envelope proteins (LHBs, MHBs, and SHBs) that form the surface antigen (HBsAg), the core antigen (HBcAg), the e antigen (HBeAg), the HBV polymerase, and the regulatory protein X (HBx). The pgRNA interacts with the viral polymerase protein to initiate the encapsidation into the core particles. Through endoplasmic reticulum, the core particles finish assembling with the envelope proteins and are released. HBV infection leads to a wide spectrum of liver diseases raging from chronic hepatitis, cirrhosis to hepatocellular carcinoma. The mechanism of liver injury is still not clear. However, HBV proteins target host proteins, involved in a variety of functions, thus regulating transcription, cellular signaling cascades, proliferation, differentiation, and apoptosis.

[Interactions and regulation (reference wiring, genes placed by orthology)]
  TGFB1/TGFB2/TGFB3 activates the complex of TGFBR1 + TGFBR2.
  TGFBR1 activates SMAD3 by phosphorylation.
  SMAD3 changes state to SMAD3.
  SMAD3 induces expression of CDKN1A.
  MAPK8/MAPK10/MAPK9 activates SMAD3 by phosphorylation.
  SMAD3 induces expression of MYC.
  EGR2/EGR3 induces expression of FASLG.
  EGR2/EGR3 binds EP300/CREBBP.
  NFKB1 inhibits NFKB1/RELA/119941757 [RELA].
  NFKB1/RELA/119941757 [RELA] induces expression of BCL2.
  NFKB1/RELA/119941757 [RELA] dissociates from NFKBIA.
  FASLG activates FAS.
  FAS activates FADD.
  FADD activates the complex of 119930999 [CASP8] + CASP10.
  The complex of 119930999 [CASP8] + CASP10 activates BID and CASP3.
  PIK3CB group (PIK3CB, PIK3CD, PIK3CA, PIK3R1, PIK3R2, 119939968 [PIK3R1_2_3]) indirectly activates AKT1/AKT3/AKT2 by phosphorylation.
  AKT1/AKT3/AKT2 activates CHUK/IKBKB/IKBKG by phosphorylation.
  AKT1/AKT3/AKT2 inhibits BAD by phosphorylation.
  CHUK/IKBKB/IKBKG activates NFKBIA.
  TP53 induces expression of BAX, FAS and CDKN1A.
  CDKN1A inhibits the complex of CCNE2/CCNE1 + CDK2 and the complex of CDK2 + CCNA1/CCNA2.
  The complex of CCNE2/CCNE1 + CDK2 activates RB1.
  RB1 dissociates from E2F1/E2F2/E2F3.
  BCL2 inhibits BAX.
  APAF1 activates CASP9.
  CASP9 activates CASP3.
  ATP6AP1/119932856 [ATPeVS1] binds PRKCA/PRKCB/PRKCG.
  CCNE2/CCNE1 dissociates from RB1.
  JAK1 group (JAK1, JAK2, JAK3, TYK2) activates STAT1 group (STAT1, STAT2, STAT4, STAT5B, STAT6) and STAT3 by phosphorylation.
  MAPK8/MAPK10/MAPK9 activates JUN and SMAD4.
  NFATC1 group (NFATC1, NFATC2, NFATC3, NFATC4) induces expression of TNF.
  Calcium cation activates PTK2B.
  PTK2B activates SRC.
  SRC activates GRB2.
  GRB2 activates SOS1/SOS2.
  SOS1/SOS2 activates HRAS/KRAS/NRAS.
  HRAS/KRAS/NRAS activates ARAF/BRAF/RAF1 and MAP3K1.
  ARAF/BRAF/RAF1 activates MAP2K1/MAP2K2 by phosphorylation.
  MAP2K1/MAP2K2 activates MAPK3 by phosphorylation.
  MAPK3 indirectly activates CREB1 group (CREB1, CREB3, CREB3L2, CREB3L1, CREB3L4, CREB3L3, ATF2, ATF4, CREB5, ATF6B) by phosphorylation.
  PRKCA/PRKCB/PRKCG activates ARAF/BRAF/RAF1.
  NFKBIA dissociates from NFKB1/RELA/119941757 [RELA].
  The complex of CREB1 group + ATF2 induces expression of PCNA.
  TLR2 activates the complex of MYD88 + TIRAP.
  The complex of MYD88 + TIRAP activates the complex of IRAK1 + IRAK4.
  The complex of IRAK1 + IRAK4 activates TIRAP.
  NFKB1/RELA/119941757 [RELA] induces expression of TNF and IL6.
  IRAK4 activates TLR4 and TRAF6.
  TLR4 activates TICAM2.
  TICAM2 activates TICAM1.
  TICAM1 activates TRAF3.
  TRAF3 activates TBK1.
  TRAF6 activates TAB1.
  TLR3 activates TICAM1.
  MAP3K7 activates CHUK/IKBKB/IKBKG, MAP2K1/MAP2K2, MAP2K3/MAP2K6 and MAP2K4/MAP2K7 by phosphorylation.
  CHUK/IKBKB/IKBKG phosphorylates NFKBIA.
  MAP2K3/MAP2K6 activates MAPK13 group (MAPK13, MAPK14, MAPK11, MAPK12) by phosphorylation.
  MAPK13 group activates MAPK8 group (MAPK8, MAPK10, MAPK9, JUN).
  MAP2K1/MAP2K2 activates MAPK13 group and MAPK8/MAPK10/MAPK9 by phosphorylation.
  MAPK8/MAPK10/MAPK9 activates SRC.
  MAPK8/MAPK10/MAPK9 activates MAPK8 group by phosphorylation.
  119947800 [IFNA]/119948164 [IFNA]/119948206 [IFNA] activates IFNAR1.
  IFNAR1 indirectly activates the complex of STAT1 + STAT2 by phosphorylation.
  The complex of STAT1 + STAT2 induces expression of MYD88.
  The complex of TBK1 + IKBKE activates IRF3/IRF7 by phosphorylation.
  IRF3/IRF7 induces expression of 119947800 [IFNA]/119948164 [IFNA]/119948206 [IFNA] and 119949108 [IFNB].

[Genes]
  PIK3CB (119925316): phosphatidylinositol-4,5-bisphosphate 3-kinase catalytic subunit alpha/beta/delta [K00922; EC 2.7.1.153]
  PIK3CD (119928657): phosphatidylinositol-4,5-bisphosphate 3-kinase catalytic subunit alpha/beta/delta [K00922; EC 2.7.1.153]
  PIK3CA (119950473): phosphatidylinositol-4,5-bisphosphate 3-kinase catalytic subunit alpha/beta/delta [K00922; EC 2.7.1.153]
  APAF1 (119936780): apoptotic protease-activating factor [K02084]
  BAD (119943754): Bcl-2-antagonist of cell death [K02158]
  BAX (119933361): apoptosis regulator BAX [K02159]
  BCL2 (119948810): apoptosis regulator Bcl-2 [K02161]
  CASP3 (119935767): caspase 3 [K02187; EC 3.4.22.56]
  CDK2 (119933180): cyclin-dependent kinase 2 [K02206; EC 2.7.11.22]
  FADD (119943567): FAS-associated death domain protein [K02373]
  NFKB1 (119947659): nuclear factor NF-kappa-B p105 subunit [K02580]
  119939968: phosphoinositide-3-kinase regulatory subunit alpha/beta/delta [K02649]
  PIK3R1 (119944606): phosphoinositide-3-kinase regulatory subunit alpha/beta/delta [K02649]
  PIK3R2 (119950141): phosphoinositide-3-kinase regulatory subunit alpha/beta/delta [K02649]
  PRKCA (119937530): classical protein kinase C alpha type [K02677; EC 2.7.11.13]
  HRAS (119943939): GTPase HRas [K02833]
  SOS1 (119919742): son of sevenless [K03099]
  SOS2 (119936718): son of sevenless [K03099]
  TNF (119947339): tumor necrosis factor superfamily, member 2 [K03156]
  TRAF3 (119945836): TNF receptor-associated factor 3 [K03174]
  TRAF6 (119943574): TNF receptor-associated factor 6 [K03175; EC 2.3.2.27]
  ATP6AP1 (119929558): V-type H+-transporting ATPase S1 subunit [K03662]
  119932856: V-type H+-transporting ATPase S1 subunit [K03662]
  GRB2 (119921987): growth factor receptor-bound protein 2 [K04364]
  BRAF (119933004): B-Raf proto-oncogene serine/threonine-protein kinase [K04365; EC 2.7.11.1]
  RAF1 (119950321): RAF proto-oncogene serine/threonine-protein kinase [K04366; EC 2.7.11.1]
  MAP2K1 (119946061): mitogen-activated protein kinase kinase 1 [K04368; EC 2.7.12.2]
  MAP2K2 (119949207): mitogen-activated protein kinase kinase 2 [K04369; EC 2.7.12.2]
  MAPK3 (119942057): mitogen-activated protein kinase 1/3 [K04371; EC 2.7.11.24]
  ATF4 (119937182): cyclic AMP-dependent transcription factor ATF-4 [K04374]
  ELK1 (119929980): ETS domain-containing protein Elk-1 [K04375]
  MYC (119940161): Myc proto-oncogene protein [K04377]
  FOS (119925518): proto-oncogene protein c-fos [K04379]
  TGFBR2 (119940832): TGF-beta receptor type-2 [K04388; EC 2.7.11.30]
  FASLG (119938602): tumor necrosis factor ligand superfamily member 6 [K04389]
  FAS (119925640): tumor necrosis factor receptor superfamily member 6 [K04390]
  119930999: caspase-8-like [K04398; EC 3.4.22.61]
  CASP9 (119928374): caspase 9 [K04399; EC 3.4.22.62]
  CASP10 (119930713): caspase 10 [K04400; EC 3.4.22.63]
  TAB1 (119936650): TAK1-binding protein 1 [K04403]
  TAB2 (119950003): TAK1-binding protein 2 [K04404]
  MAP3K1 (119939010): mitogen-activated protein kinase kinase kinase 1 [K04416; EC 2.7.11.25]
  MAP3K7 (119940601): mitogen-activated protein kinase kinase kinase 7 [K04427; EC 2.7.11.25]
  MAP2K4 (119923470): mitogen-activated protein kinase kinase 4 [K04430; EC 2.7.12.2]
  MAP2K7 (119919784): mitogen-activated protein kinase kinase 7 [K04431; EC 2.7.12.2]
  MAP2K3 (119941951): mitogen-activated protein kinase kinase 3 [K04432; EC 2.7.12.2]
  MAP2K6 (119937668): mitogen-activated protein kinase kinase 6 [K04433; EC 2.7.12.2]
  MAPK8 (119925914): mitogen-activated protein kinase 8/9/10 (c-Jun N-terminal kinase) [K04440; EC 2.7.11.24]
  MAPK10 (119947643): mitogen-activated protein kinase 8/9/10 (c-Jun N-terminal kinase) [K04440; EC 2.7.11.24]
  MAPK9 (119949288): mitogen-activated protein kinase 8/9/10 (c-Jun N-terminal kinase) [K04440; EC 2.7.11.24]
  MAPK13 (119930896): p38 MAP kinase [K04441; EC 2.7.11.24]
  MAPK14 (119930897): p38 MAP kinase [K04441; EC 2.7.11.24]
  MAPK11 (119937134): p38 MAP kinase [K04441; EC 2.7.11.24]
  MAPK12 (119937152): p38 MAP kinase [K04441; EC 2.7.11.24]
  NFATC1 (119949374): nuclear factor of activated T-cells, cytoplasmic 1 [K04446]
  JAK2 (119947924): Janus kinase 2 [K04447; EC 2.7.10.2]
  JUN (119933602): transcription factor AP-1 [K04448]
  ATF2 (119932164): cyclic AMP-dependent transcription factor ATF-2 [K04450]
  TP53 (119946776): tumor protein p53 [K04451]
  AKT1 (119920101): RAC serine/threonine-protein kinase [K04456; EC 2.7.11.1]
  AKT3 (119940742): RAC serine/threonine-protein kinase [K04456; EC 2.7.11.1]
  AKT2 (119945990): RAC serine/threonine-protein kinase [K04456; EC 2.7.11.1]
  CHUK (119938078): inhibitor of nuclear factor kappa-B kinase subunit alpha [K04467; EC 2.7.11.10]
  EP300 (119937263): E1A/CREB-binding protein [K04498; EC 2.3.1.48]
  CREBBP (119942542): E1A/CREB-binding protein [K04498; EC 2.3.1.48]
  SMAD4 (119925571): mothers against decapentaplegic homolog 4 [K04501]
  TGFBR1 (119948891): TGF-beta receptor type-1 [K04674; EC 2.7.11.30]
  STAT3 (119934013): signal transducer and activator of transcription 3 [K04692]
  BID (119921169): BH3 interacting domain death agonist [K04726]
  MYD88 (119936248): myeloid differentiation primary response protein MyD88 [K04729]
  IRAK1 (119929556): interleukin-1 receptor-associated kinase 1 [K04730; EC 2.7.11.1]
  IRAK4 (119949964): interleukin-1 receptor-associated kinase 4 [K04733; EC 2.7.11.1]
  NFKBIA (119936543): NF-kappa-B inhibitor alpha [K04734]
  119941757: transcription factor p65 [K04735]
  RELA (119943910): transcription factor p65 [K04735]
  PCNA (119928359): proliferating cell nuclear antigen [K04802]
  IFNAR1 (119945205): interferon receptor 1 [K05130]
  TLR3 (119935682): toll-like receptor 3 [K05401]
  TIRAP (119934846): toll-interleukin 1 receptor (TIR) domain-containing adaptor protein [K05403]
  IL6 (119922828): interleukin 6 [K05405]
  TICAM2 (119947941): TRIF-related adaptor molecule [K05409]
  TBK1 (119936975): TANK-binding kinase 1 [K05410; EC 2.7.11.10]
  IRF3 (119933288): interferon regulatory factor 3 [K05411]
  119947800: interferon alpha-2-like [K05414]
  119948164: interferon alpha-13-like [K05414]
  119948206: interferon alpha-2-like [K05414]
  119949108: interferon beta [K05415]
  SRC (119931526): tyrosine-protein kinase Src [K05704; EC 2.7.10.2]
  TICAM1 (119949917): toll-like receptor adapter molecule 1 [K05842]
  CREB1 (119945405): cyclic AMP-responsive element-binding protein 1 [K05870]
  PTK2B (119949291): focal adhesion kinase 2 [K05871; EC 2.7.10.2]
  HSPG2 (119928166): basement membrane-specific heparan sulfate proteoglycan core protein [K06255]
  RB1 (119941216): retinoblastoma-associated protein [K06618]
  E2F3 (119949541): transcription factor E2F3 [K06620]
  CDKN1A (119930620): cyclin-dependent kinase inhibitor 1A [K06625]
  CCNE2 (119926678): G1/S-specific cyclin-E1 [K06626]
  CCNE1 (119935135): G1/S-specific cyclin-E1 [K06626]
  CCNA1 (119941223): cyclin-A [K06627]
  CCNA2 (119947688): cyclin-A [K06627]
  IKBKB (119928394): inhibitor of nuclear factor kappa-B kinase subunit beta [K07209; EC 2.7.11.10]
  IKBKG (119930088): inhibitor of nuclear factor kappa-B kinase subunit gamma [K07210]
  IKBKE (119930735): inhibitor of nuclear factor kappa-B kinase subunit epsilon [K07211; EC 2.7.11.10]
  KRAS (119948840): GTPase KRas [K07827]
  NRAS (119930533): GTPase NRas [K07828]
  ARAF (119929470): A-Raf proto-oncogene serine/threonine-protein kinase [K08845; EC 2.7.11.1]
  CREB5 (119944930): cyclic AMP-responsive element-binding protein 5 [K09047]
  CREB3 (119922901): cyclic AMP-responsive element-binding protein 3 [K09048]
  CREB3L2 (119933643): cyclic AMP-responsive element-binding protein 3 [K09048]
  CREB3L1 (119943363): cyclic AMP-responsive element-binding protein 3 [K09048]
  CREB3L4 (119947006): cyclic AMP-responsive element-binding protein 3 [K09048]
  CREB3L3 (119949635): cyclic AMP-responsive element-binding protein 3 [K09048]
  ATF6B (119947052): cyclic AMP-dependent transcription factor ATF-6 beta [K09049]
  E2F2 (119938753): transcription factor E2F2 [K09389]
  IRF7 (119943702): interferon regulatory factor 7 [K09447]
  DDB2 (119943269): DNA damage-binding protein 2 [K10140]
  TLR2 (119935856): toll-like receptor 2 [K10159]
  TLR4 (119926752): toll-like receptor 4 [K10160]
  DDB1 (119943399): DNA damage-binding protein 1 [K10610]
  JAK1 (119933728): Janus kinase 1 [K11217; EC 2.7.10.2]
  JAK3 (119950342): Janus kinase 3 [K11218; EC 2.7.10.2]
  TYK2 (119949258): non-receptor tyrosine-protein kinase TYK2 [K11219; EC 2.7.10.2]
  STAT1 (119930545): signal transducer and activator of transcription 1 [K11220]
  STAT2 (119933186): signal transducer and activator of transcription 2 [K11221]
  STAT4 (119930568): signal transducer and activator of transcription 4 [K11222]
  STAT5B (119934114): signal transducer and activator of transcription 5B [K11224]
  STAT6 (119933591): signal transducer and activator of transcription 6 [K11225]
  DDX3X (119940298): ATP-dependent RNA helicase DDX3X [K11594; EC 5.6.2.7]
  EGR2 (119925279): early growth response protein 2 [K12496]
  EGR3 (119928912): early growth response protein 3 [K12497]
  RIGI (119947815): ATP-dependent RNA helicase DDX58 [K12646; EC 5.6.2.6]
  IFIH1 (119932300): interferon-induced helicase C domain-containing protein 1 [K12647; EC 5.6.2.6]
  TGFB1 (119945909): transforming growth factor beta-1 [K13375]
  TGFB2 (119940759): transforming growth factor beta-2 [K13376]
  TGFB3 (119921984): transforming growth factor beta-3 [K13377]
  SLC10A1 (119944485): solute carrier family 10 (sodium/bile acid cotransporter), member 1 [K14341]
  VDAC3 (119928273): voltage-dependent anion channel protein 3 [K15041]
  YWHAZ (119926812): 14-3-3 protein beta/theta/zeta [K16197]
  YWHAB (119931512): 14-3-3 protein beta/theta/zeta [K16197]
  YWHAQ (119950396): 14-3-3 protein beta/theta/zeta [K16197]
  NFATC2 (119931467): nuclear factor of activated T-cells, cytoplasmic 2 [K17332]
  NFATC3 (119950048): nuclear factor of activated T-cells, cytoplasmic 3 [K17333]
  NFATC4 (119920929): nuclear factor of activated T-cells, cytoplasmic 4 [K17334]
  E2F1 (119937605): transcription factor E2F1 [K17454]
  PRKCB (119941816): classical protein kinase C beta type [K19662; EC 2.7.11.13]
  PRKCG (119933556): classical protein kinase C gamma type [K19663; EC 2.7.11.13]
  SMAD3 (119945884): mothers against decapentaplegic homolog 3 [K23605]
